Organism: Actinoplanes lutulentus. Proteins placed by automatic annotation (unreviewed entries).

Sub-pathway: isopentenyl diphosphate from 1-deoxy-D-xylulose 5-phosphate
Step 1 of 6: 1-deoxy-D-xylulose-5-phosphate reductoisomerase (EC 1.1.1.267). Genes: dxr (B0I29_11241, A0A327Z8R3)
  2-C-methyl-D-erythritol 4-phosphate + NADP(+) = 1-deoxy-D-xylulose 5-phosphate + NADPH + H(+) [RHEA:13717]
Step 2 of 6: 2-C-methyl-D-erythritol 4-phosphate cytidylyltransferase (EC 2.7.7.60). Genes: ispD (B0I29_119126, A0A327Z221)
  2-C-methyl-D-erythritol 4-phosphate + CTP + H(+) = 4-CDP-2-C-methyl-D-erythritol + diphosphate [RHEA:13429]
Step 3 of 6: 4-(cytidine 5'-diphospho)-2-C-methyl-D-erythritol kinase (EC 2.7.1.148). Genes: ispE (B0I29_106296, A0A327ZCA2)
  4-CDP-2-C-methyl-D-erythritol + ATP = 4-CDP-2-C-methyl-D-erythritol 2-phosphate + ADP + H(+) [RHEA:18437]
Step 5 of 6: (E)-4-hydroxy-3-methylbut-2-enyl-diphosphate synthase (flavodoxin) (EC 1.17.7.3). Genes: ispG (B0I29_11243, A0A327Z6R5)
  (2E)-4-hydroxy-3-methylbut-2-enyl diphosphate + oxidized [flavodoxin] + H2O + 2 H(+) = 2-C-methyl-D-erythritol 2,4-cyclic diphosphate + reduced [flavodoxin] [RHEA:43604]
Step 6 of 6: 4-hydroxy-3-methylbut-2-enyl diphosphate reductase (EC 1.17.7.4). Genes: ispH (B0I29_11352, A0A327Z6D7)
  isopentenyl diphosphate + 2 oxidized [2Fe-2S]-[ferredoxin] + H2O = (2E)-4-hydroxy-3-methylbut-2-enyl diphosphate + 2 reduced [2Fe-2S]-[ferredoxin] + 2 H(+) [RHEA:24488]
  dimethylallyl diphosphate + 2 oxidized [2Fe-2S]-[ferredoxin] + H2O = (2E)-4-hydroxy-3-methylbut-2-enyl diphosphate + 2 reduced [2Fe-2S]-[ferredoxin] + 2 H(+) [RHEA:24825]

Pathway: isopentenyl diphosphate biosynthesis via DXP pathway (isoprenoid biosynthesis) in Actinoplanes lutulentus.
